Malonyl-CoA biosynthesis in Onychostoma macrolepis

Class: Lipid metabolism. Proteins placed by automatic annotation (unreviewed entries).

Other members. Genes: ACC1 (A0A2R3ZDD2), G5714_005319 (A0A7J6D0R1), G5714_006133 (A0A7J6D301)
